Glycerophospholipid metabolism in Treponema denticola H 22
Subsystem of AGORA2 Treponema denticola H 22, a genome-scale metabolic model of Treponema denticola H 22, version 2.01. It holds 109 reactions and 13 genes.

reaction | equation | compartment | EC | gene rule | PMID
anteisoheptadecanoyl-UDP-glucosyltransferase (monoglucosyl) | 1,2-Dianteisoheptadecanoyl-sn-glycerol + UDPglucose ⇌ H+ + Monoglucosyl-1,2 dianteisoheptadecanoylglycerol + UDP | cytosol | - | HMPREF9726_RS00205 | -
anteisoheptadecanoyl-UDP-glucosyltransferase (diglucosyl) | Monoglucosyl-1,2 dianteisoheptadecanoylglycerol + UDPglucose ⇌ Diglucosyl-1,2 dianteisoheptadecanoylglycerol + H+ + UDP | cytosol | - | HMPREF9726_RS00205 | -
14-methyl-hexa-decanoyl-ACP[acyl-carrier-protein] transferase | 14-methyl-hexa-decanoyl-ACP + CoA ⇌ acyl carrier protein + fa12coa,Anteiso-C17:0 CoA Anteisoheptadecanoyl-CoA | cytosol | 2.3.1.180 | HMPREF9726_RS10205 | -
2-methylbutanoyl-CoA[acyl-carrier-protein] transferase | 2-methylbutanoyl-CoA(4-) + acyl carrier protein ⇌ 2-methylbutanoyl-ACP,2-methylbutyryl-ACP + CoA | cytosol | 2.3.1.180 | HMPREF9726_RS10205 | -
12-methyl-tetra-decanoyl-ACP[acyl-carrier-protein] transferase | 12-methyl-tetra-decanoyl-ACP + CoA ⇌ acyl carrier protein + fa4coa,Anteiso-C15:0 CoA Anteisopentadecanoyl-CoA | cytosol | 2.3.1.180 | HMPREF9726_RS10205 | -
2-methylpropionyl-CoA[acyl-carrier-protein] transferase | acyl carrier protein + isobutyryl-CoA(4-) ⇌ 2-methylpropionyl-ACP,isobutyryl-ACP + CoA | cytosol | 2.3.1.180 | HMPREF9726_RS10205 | -
14-methyl-pentadecanoyl-ACP[acyl-carrier-protein] transferase | 14-methyl-pentadecanoyl-ACP + CoA ⇌ acyl carrier protein + fa6coa,Iso-C16:0 CoA Isohexadecanoyl-CoA | cytosol | 2.3.1.180 | HMPREF9726_RS10205 | -
15-methyl-hexa-decanoyl-ACP[acyl-carrier-protein] transferase | 15-methyl-hexa-decanoyl-ACP + CoA ⇌ acyl carrier protein + fa11coa, Iso-C17:0 CoA Isoheptadecanoyl-CoA | cytosol | 2.3.1.180 | HMPREF9726_RS10205 | -
13-methyl-tetra-decanoyl-ACP[acyl-carrier-protein] transferase | 13-methyl-tetra-decanoyl-ACP + CoA ⇌ acyl carrier protein + fa3coa,Iso-C15:0 CoA Isopentadecanoyl-CoA | cytosol | 2.3.1.180 | HMPREF9726_RS10205 | -
12-methyl-tridecanoyl-ACP[acyl-carrier-protein] transferase | 12-methyl-tridecanoyl-ACP + CoA ⇌ acyl carrier protein + fa1coa,Iso-C14:0 CoA Isotetradecanoyl-CoA | cytosol | 2.3.1.180 | HMPREF9726_RS10205 | -
3-methylbutanoyl-CoA[acyl-carrier-protein] transferase | acyl carrier protein + Isovaleryl-CoA ⇌ 3-methylbutanoyl-ACP,isovaleryl-ACP + CoA | cytosol | 2.3.1.180 | HMPREF9726_RS10205 | -
hexadecanoyl-ACP[acyl-carrier-protein] transferase | CoA + Palmitoyl-ACP (n-C16:0ACP) ⇌ acyl carrier protein + Palmitoyl-CoA (n-C16:0CoA) | cytosol | 2.3.1.180 | HMPREF9726_RS10205 | -
stearyl-ACP[acyl-carrier-protein] transferase | CoA + Octadecanoyl-ACP (n-C18:0ACP) ⇌ acyl carrier protein + Stearoyl-CoA (n-C18:0CoA) | cytosol | 2.3.1.180 | HMPREF9726_RS10205 | -
tetradecanoyl-ACP[acyl-carrier-protein] transferase | CoA + Myristoyl-ACP (n-C14:0ACP) ⇌ acyl carrier protein + Tetradecanoyl-CoA (n-C14:0CoA) | cytosol | 2.3.1.180 | HMPREF9726_RS10205 | -
stearoyl-1-acylglycerol-3-phosphate O-acyltransferase | 1-octadecanoyl-sn-glycerol 3-phosphate + Stearoyl-CoA (n-C18:0CoA) → CoA + 1,2-dioctadecanoyl-sn-glycerol 3-phosphate | cytosol | 2.3.1.51 | - | -
CDP-diacylglycerol synthetase (n-C18:0) | CTP + H+ + 1,2-dioctadecanoyl-sn-glycerol 3-phosphate → CDP-1,2-dioctadecanoylglycerol + Diphosphate | cytosol | 2.7.7.41 | HMPREF9726_RS05255 | -
Phosphatidylglycerol synthase (n-C18:0) | CDP-1,2-dioctadecanoylglycerol + Glycerol 3-phosphate → CMP + H+ + Phosphatidylglycerophosphate (dioctadecanoyl, n-C18:0) | cytosol | 2.7.8.5 | HMPREF9726_RS06790 or HMPREF9726_RS06325 | -
phosphatidylglycerol phosphate phosphatase (n-C18:0) | H2O + Phosphatidylglycerophosphate (dioctadecanoyl, n-C18:0) → Phosphatidylglycerol (dioctadecanoyl, n-C18:0) + phosphate | cytosol | 3.1.3.27 | - | -
stearoyl-cardiolipin synthase | 2 Phosphatidylglycerol (dioctadecanoyl, n-C18:0) ⇌ cardiolipin (tetraoctadecanoyl, n-C18:0) + Glycerol | cytosol | 2.7.8.- | - | -
anteisoheptadecanoyl-cardiolipin synthase | 2 Phosphatidylglycerol (14-methyl-hexadecanoyl, anteiso-C17) ⇌ cardiolipin (14-methyl-hexadecanoyl, anteiso-C17) + Glycerol | cytosol | 2.7.8.- | - | -
isoheptadecanoyl-cardiolipin synthase | 2 Phosphatidylglycerol (15-methyl-hexadecanoyl, iso-C17) ⇌ cardiolipin (15-methyl-hexadecanoyl, iso-C17) + Glycerol | cytosol | 2.7.8.- | - | -
Glycerol Kinase | ATP + Glycerol → ADP + Glycerol 3-phosphate + H+ | cytosol | 2.7.1.30 | HMPREF9726_RS03265 | -
anteisoheptadecanoyl-glycerol-3-phosphate O-acyltransferase | fa12coa,Anteiso-C17:0 CoA Anteisoheptadecanoyl-CoA + Glycerol 3-phosphate → 1-anteisoheptadecanoyl-sn-glycerol 3-phosphate (14-methyl-hexadecanoyl, anteiso-C17) + CoA | cytosol | 2.3.1.15 | - | -
anteisoheptadecanoyl-1-acylglycerol-3-phosphate O-acyltransferase | 1-anteisoheptadecanoyl-sn-glycerol 3-phosphate (14-methyl-hexadecanoyl, anteiso-C17) + fa12coa,Anteiso-C17:0 CoA Anteisoheptadecanoyl-CoA → CoA + 1,2-dianteisoheptadecanoyl-sn-glycerol 3-phosphate (14-methyl-hexadecanoyl, anteiso-C17) | cytosol | 2.3.1.51 | - | -
anteisoheptadecanoyl-phosphatidate cytidylyltransferase | CTP + H+ + 1,2-dianteisoheptadecanoyl-sn-glycerol 3-phosphate (14-methyl-hexadecanoyl, anteiso-C17) → CDP-1,2-dianteisoheptadecanoylglycerol (14-methyl-hexadecanoyl, anteiso-C17) + Diphosphate | cytosol | 2.7.7.41 | HMPREF9726_RS05255 | -
anteisoheptadecanoyl-CDPdiacylglycerolsn-glycerol-3-phosphate 3-phosphatidyltransferase | CDP-1,2-dianteisoheptadecanoylglycerol (14-methyl-hexadecanoyl, anteiso-C17) + Glycerol 3-phosphate → CMP + H+ + Phosphatidylglycerophosphate (14-methyl-hexadecanoyl, anteiso-C17) | cytosol | 2.7.8.5 | HMPREF9726_RS06325 or HMPREF9726_RS06790 | -
anteisoheptadecanoyl-Phosphatidylglycerophosphate phosphohydrolase | H2O + Phosphatidylglycerophosphate (14-methyl-hexadecanoyl, anteiso-C17) → Phosphatidylglycerol (14-methyl-hexadecanoyl, anteiso-C17) + phosphate | cytosol | 3.1.3.27 | - | -
anteisoheptadecanoyl-CDPdiacylglycerol-serine O-phosphatidyltransferase | CDP-1,2-dianteisoheptadecanoylglycerol (14-methyl-hexadecanoyl, anteiso-C17) + L-serine → CMP + H+ + Phosphatidylserine (14-methyl-hexadecanoyl, anteiso-C17) | cytosol | 2.7.8.8 | - | -
anteisoheptadecanoyl-phosphatidylserine decarboxylase | H+ + Phosphatidylserine (14-methyl-hexadecanoyl, anteiso-C17) → CO2 + Phosphatidylethanolamine (14-methyl-hexadecanoyl, anteiso-C17) | cytosol | 4.1.1.65 | - | -
isoheptadecanoyl-glycerol-3-phosphate O-acyltransferase | Glycerol 3-phosphate + fa11coa, Iso-C17:0 CoA Isoheptadecanoyl-CoA → 1-isoheptadecanoyl-sn-glycerol 3-phosphate (15-methyl-hexadecanoyl, iso-C17) + CoA | cytosol | 2.3.1.15 | - | -
isoheptadecanoyl-1-acylglycerol-3-phosphate O-acyltransferase | 1-isoheptadecanoyl-sn-glycerol 3-phosphate (15-methyl-hexadecanoyl, iso-C17) + fa11coa, Iso-C17:0 CoA Isoheptadecanoyl-CoA → CoA + 1,2-diisoheptadecanoyl-sn-glycerol 3-phosphate (15-methyl-hexadecanoyl, iso-C17) | cytosol | 2.3.1.51 | - | -
isoheptadecanoyl-phosphatidate cytidylyltransferase | CTP + H+ + 1,2-diisoheptadecanoyl-sn-glycerol 3-phosphate (15-methyl-hexadecanoyl, iso-C17) → CDP-1,2-diisoheptadecanoylglycerol (15-methyl-hexadecanoyl, iso-C17) + Diphosphate | cytosol | 2.7.7.41 | HMPREF9726_RS05255 | -
isoheptadecanoyl-CDPdiacylglycerolsn-glycerol-3-phosphate 3-phosphatidyltransferase | CDP-1,2-diisoheptadecanoylglycerol (15-methyl-hexadecanoyl, iso-C17) + Glycerol 3-phosphate → CMP + H+ + Phosphatidylglycerophosphate (15-methyl-hexadecanoyl, iso-C17) | cytosol | 2.7.8.5 | HMPREF9726_RS06325 or HMPREF9726_RS06790 | -
isoheptadecanoyl-Phosphatidylglycerophosphate phosphohydrolase | H2O + Phosphatidylglycerophosphate (15-methyl-hexadecanoyl, iso-C17) → Phosphatidylglycerol (15-methyl-hexadecanoyl, iso-C17) + phosphate | cytosol | 3.1.3.27 | - | -
isoheptadecanoyl-CDPdiacylglycerol-serine O-phosphatidyltransferase | CDP-1,2-diisoheptadecanoylglycerol (15-methyl-hexadecanoyl, iso-C17) + L-serine → CMP + H+ + Phosphatidylserine (15-methyl-hexadecanoyl, iso-C17) | cytosol | 2.7.8.8 | - | -
isoheptadecanoyl-phosphatidylserine decarboxylase | H+ + Phosphatidylserine (15-methyl-hexadecanoyl, iso-C17) → CO2 + Phosphatidylethanolamine (15-methyl-hexadecanoyl, iso-C17) | cytosol | 4.1.1.65 | - | -
Glycerol-3-Phosphate Dehydrogenase (NAD) | Glycerol 3-phosphate + NAD+ ⇌ Dihydroxyacetone phosphate + H+ + NADH | cytosol | 1.1.1.94 | HMPREF9726_RS04085 | -
glycerol-3-phosphate dehydrogenase (NADP) | Glycerol 3-phosphate + NADP+ → Dihydroxyacetone phosphate + H+ + NADPH | cytosol | 1.1.1.94 | HMPREF9726_RS04085 | -
Phosphatidylglycerol synthase (n-C12:0) | CDP-1,2-didodecanoylglycerol + Glycerol 3-phosphate → CMP + H+ + Phosphatidylglycerophosphate (didodecanoyl, n-C12:0) | cytosol | 2.7.8.5 | HMPREF9726_RS06790 or HMPREF9726_RS06325 | -
Phosphatidylglycerol synthase (n-C14:0) | CDP-1,2-ditetradecanoylglycerol + Glycerol 3-phosphate → CMP + H+ + Phosphatidylglycerophosphate (ditetradecanoyl, n-C14:0) | cytosol | 2.7.8.5 | HMPREF9726_RS06325 or HMPREF9726_RS06790 | -
Phosphatidylglycerol synthase (n-C14:1) | CDP-1,2-ditetradec-7-enoylglycerol + Glycerol 3-phosphate → CMP + H+ + Phosphatidylglycerophosphate (ditetradec-7-enoyl, n-C14:1) | cytosol | 2.7.8.5 | HMPREF9726_RS06325 or HMPREF9726_RS06790 | -
Phosphatidylglycerol synthase (n-C16:0) | CDP-1,2-dihexadecanoylglycerol + Glycerol 3-phosphate → CMP + H+ + Phosphatidylglycerophosphate (dihexadecanoyl, n-C16:0) | cytosol | 2.7.8.5 | HMPREF9726_RS06325 or HMPREF9726_RS06790 | -
Phosphatidylglycerol synthase (n-C16:1) | CDP-1,2-dihexadec-9-enoylglycerol + Glycerol 3-phosphate → CMP + H+ + Phosphatidylglycerophosphate (dihexadec-9-enoyl, n-C16:1) | cytosol | 2.7.8.5 | HMPREF9726_RS06325 or HMPREF9726_RS06790 | -
Phosphatidylglycerol synthase (n-C18:1) | CDP-1,2-dioctadec-11-enoylglycerol + Glycerol 3-phosphate → CMP + H+ + Phosphatidylglycerophosphate (dioctadec-11-enoyl, n-C18:1) | cytosol | 2.7.8.5 | HMPREF9726_RS06790 or HMPREF9726_RS06325 | -
anteisopentadecanoyl-CDPdiacylglycerolsn-glycerol-3-phosphate 3-phosphatidyltransferase | CDP-1,2-dianteisopentadecanoylglycerol (12-methyl-tetradecanoyl, anteiso-C15) + Glycerol 3-phosphate → CMP + H+ + Phosphatidylglycerophosphate (12-methyl-tetradecanoyl, anteiso-C15) | cytosol | 2.7.8.5 | HMPREF9726_RS06325 or HMPREF9726_RS06790 | -
isotetradecanoyl-CDPdiacylglycerolsn-glycerol-3-phosphate 3-phosphatidyltransferase | CDP-1,2-diisotetradecanoylglycerol (12-methyl-tridecanoyl, iso-C14) + Glycerol 3-phosphate → CMP + H+ + Phosphatidylglycerophosphate (12-methyltridecanoyl, iso-C14) | cytosol | 2.7.8.5 | HMPREF9726_RS06790 or HMPREF9726_RS06325 | -
isopentadecanoyl-CDPdiacylglycerolsn-glycerol-3-phosphate 3-phosphatidyltransferase | CDP-1,2-diisopentadecanoylglycerol (13-methyl-tetradecanoyl, iso-C15) + Glycerol 3-phosphate → CMP + H+ + Phosphatidylglycerophosphate (13-methyltetradecanoyl, iso-C15) | cytosol | 2.7.8.5 | HMPREF9726_RS06325 or HMPREF9726_RS06790 | -
isohexadecanoyl-CDPdiacylglycerolsn-glycerol-3-phosphate 3-phosphatidyltransferase | CDP-1,2-diisohexadecanoylglycerol (14-methyl-pentadecanoyl, iso-C16) + Glycerol 3-phosphate → CMP + H+ + Phosphatidylglycerophosphate (14-methylpentadecanoyl, iso-C16) | cytosol | 2.7.8.5 | HMPREF9726_RS06325 or HMPREF9726_RS06790 | -
Phosphatidylserine syntase (n-C18:0) | CDP-1,2-dioctadecanoylglycerol + L-serine → CMP + H+ + phosphatidylserine (dioctadecanoyl, n-C18:0) | cytosol | 2.7.8.8 | - | -
Phosphatidylserine decarboxylase (n-C18:0) | H+ + phosphatidylserine (dioctadecanoyl, n-C18:0) → CO2 + phosphatidylethanolamine (dioctadecanoyl, n-C18:0) | cytosol | 4.1.1.65 | - | -
anteisopentadecanoyl-UDP-glucosyltransferase (monoglucosyl) | 1,2-Dianteisopentadecanoyl-sn-glycerol + UDPglucose ⇌ H+ + Monoglucosyl-1,2 dianteisopentadecanoylglycerol + UDP | cytosol | - | HMPREF9726_RS00205 | -
anteisopentadecanoyl-UDP-glucosyltransferase (diglucosyl) | Monoglucosyl-1,2 dianteisopentadecanoylglycerol + UDPglucose ⇌ Diglucosyl-1,2 dianteisopentadecanoylglycerol + H+ + UDP | cytosol | - | HMPREF9726_RS00205 | -
diacylglycerol kinase (n-C18:0) | 1,2-Diacyl-sn-glycerol (dioctadecanoyl, n-C18:0) + ATP → ADP + H+ + 1,2-dioctadecanoyl-sn-glycerol 3-phosphate | cytosol | 2.7.1.107 | - | -
CDP-diacylglycerol synthetase (n-C12:0) | CTP + H+ + 1,2-didodecanoyl-sn-glycerol 3-phosphate → CDP-1,2-didodecanoylglycerol + Diphosphate | cytosol | 2.7.7.41 | HMPREF9726_RS05255 | -
CDP-diacylglycerol synthetase (n-C14:0) | CTP + H+ + 1,2-ditetradecanoyl-sn-glycerol 3-phosphate → CDP-1,2-ditetradecanoylglycerol + Diphosphate | cytosol | 2.7.7.41 | HMPREF9726_RS05255 | -
CDP-diacylglycerol synthetase (n-C14:1) | CTP + H+ + 1,2-ditetradec-7-enoyl-sn-glycerol 3-phosphate → CDP-1,2-ditetradec-7-enoylglycerol + Diphosphate | cytosol | 2.7.7.41 | HMPREF9726_RS05255 | -
CDP-diacylglycerol synthetase (n-C16:0) | CTP + H+ + 1,2-dihexadecanoyl-sn-glycerol 3-phosphate → CDP-1,2-dihexadecanoylglycerol + Diphosphate | cytosol | 2.7.7.41 | HMPREF9726_RS05255 | -
CDP-diacylglycerol synthetase (n-C16:1) | CTP + H+ + 1,2-dihexadec-9-enoyl-sn-glycerol 3-phosphate → CDP-1,2-dihexadec-9-enoylglycerol + Diphosphate | cytosol | 2.7.7.41 | HMPREF9726_RS05255 | -
CDP-diacylglycerol synthetase (n-C18:1) | CTP + H+ + 1,2-dioctadec-11-enoyl-sn-glycerol 3-phosphate → CDP-1,2-dioctadec-11-enoylglycerol + Diphosphate | cytosol | 2.7.7.41 | HMPREF9726_RS05255 | -
anteisopentadecanoyl-phosphatidate cytidylyltransferase | CTP + H+ + 1,2-dianteisopentadecanoyl-sn-glycerol 3-phosphate (12-methyl-tetradecanoyl, anteiso-C15) → CDP-1,2-dianteisopentadecanoylglycerol (12-methyl-tetradecanoyl, anteiso-C15) + Diphosphate | cytosol | 2.7.7.41 | HMPREF9726_RS05255 | -
isotetradecanoyl-phosphatidate cytidylyltransferase | CTP + H+ + 1,2-diisotetradecanoyl-sn-glycerol 3-phosphate (12-methyl-tridecanoyl, iso-C14) → CDP-1,2-diisotetradecanoylglycerol (12-methyl-tridecanoyl, iso-C14) + Diphosphate | cytosol | 2.7.7.41 | HMPREF9726_RS05255 | -
isopentadecanoyl-phosphatidate cytidylyltransferase | CTP + H+ + 1,2-diisopentadecanoyl-sn-glycerol 3-phosphate (13-methyl-tetradecanoyl, iso-C15) → CDP-1,2-diisopentadecanoylglycerol (13-methyl-tetradecanoyl, iso-C15) + Diphosphate | cytosol | 2.7.7.41 | HMPREF9726_RS05255 | -
isohexadecanoyl-phosphatidate cytidylyltransferase | CTP + H+ + 1,2-diisohexadecanoyl-sn-glycerol 3-phosphate (14-methyl-pentadecanoyl, iso-C16) → CDP-1,2-diisohexadecanoylglycerol (14-methyl-pentadecanoyl, iso-C16) + Diphosphate | cytosol | 2.7.7.41 | HMPREF9726_RS05255 | -
dihydroxyacetone kinase | ATP + glycerone → ADP + Dihydroxyacetone phosphate + H+ | cytosol | 2.7.1.29 | HMPREF9726_RS05355 or HMPREF9726_RS05360 | -
Glycerophosphodiester Phosphodiesterase (Glycerophosphocholine) | sn-Glycero-3-phosphocholine + H2O → Choline + Glycerol 3-phosphate + H+ | cytosol | 3.1.4.2, 3.1.4.46 | HMPREF9726_RS11055 or HMPREF9726_RS11780 | -
Lysophospholipase L1 (2-acylglycerophosphotidate, n-C12:0) | 1-acyl-sn-glycerol 3-phosphate(2-) + H2O → laurate + Glycerol 3-phosphate + H+ | cytosol | 3.1.1.5 | HMPREF9726_RS04340 or HMPREF9726_RS09100 | -
Lysophospholipase L1 (2-acylglycerophosphotidate, n-C14:0) | 1-tetradecanoyl-sn-glycerol 3-phosphate + H2O → Glycerol 3-phosphate + H+ + tetradecanoate (n-C14:0) | cytosol | 3.1.1.5 | HMPREF9726_RS09100 or HMPREF9726_RS04340 | -
Lysophospholipase L1 (2-acylglycerophosphotidate, n-C14:1) | 1-tetradec-7-enoyl-sn-glycerol 3-phosphate + H2O → Glycerol 3-phosphate + H+ + tetradecenoate (n-C14:1) | cytosol | 3.1.1.5 | HMPREF9726_RS04340 or HMPREF9726_RS09100 | -
Lysophospholipase L1 (2-acylglycerophosphotidate, n-C16:0) | 1-hexadecanoyl-sn-glycerol 3-phosphate + H2O → Glycerol 3-phosphate + H+ + Hexadecanoate (n-C16:0) | cytosol | 3.1.1.5 | HMPREF9726_RS09100 or HMPREF9726_RS04340 | -
Lysophospholipase L1 (2-acylglycerophosphotidate, n-C16:1) | 1-hexadec-9-enoyl-sn-glycerol 3-phosphate + H2O → Glycerol 3-phosphate + H+ + Hexadecenoate (n-C16:1) | cytosol | 3.1.1.5 | HMPREF9726_RS09100 or HMPREF9726_RS04340 | -
Lysophospholipase L1 (2-acylglycerophosphotidate, n-C18:0) | 1-octadecanoyl-sn-glycerol 3-phosphate + H2O → Glycerol 3-phosphate + H+ + octadecanoate (n-C18:0) | cytosol | 3.1.1.5 | HMPREF9726_RS04340 or HMPREF9726_RS09100 | -
Lysophospholipase L1 (2-acylglycerophosphotidate, n-C18:1) | 1-octadec-11-enoyl-sn-glycerol 3-phosphate + H2O → Glycerol 3-phosphate + H+ + octadecenoate (n-C18:1) | cytosol | 3.1.1.5 | HMPREF9726_RS04340 or HMPREF9726_RS09100 | -
Lysophospholipase L1 (2-acylglycerophosphoethanolamine, n-C12:0) | 1-Acyl-sn-glycero-3-phosphoethanolamine (n-C12:0) + H2O → laurate + sn-Glycero-3-phosphoethanolamine + H+ | cytosol | 3.1.1.5 | HMPREF9726_RS09100 or HMPREF9726_RS04340 | -
Glycerophosphodiester phosphodiesterase (Glycerophosphoethanolamine) | sn-Glycero-3-phosphoethanolamine + H2O → Ethanolamine + Glycerol 3-phosphate + H+ | cytosol | 3.1.4.46 | HMPREF9726_RS11780 or HMPREF9726_RS11055 | -
Lysophospholipase L1 (2-acylglycerophosphoethanolamine, n-C14:0) | 1-Acyl-sn-glycero-3-phosphoethanolamine (n-C14:0) + H2O → sn-Glycero-3-phosphoethanolamine + H+ + tetradecanoate (n-C14:0) | cytosol | 3.1.1.5 | HMPREF9726_RS09100 or HMPREF9726_RS04340 | -
Lysophospholipase L1 (2-acylglycerophosphoethanolamine, n-C14:1) | 1-Acyl-sn-glycero-3-phosphoethanolamine (n-C14:1) + H2O → sn-Glycero-3-phosphoethanolamine + H+ + tetradecenoate (n-C14:1) | cytosol | 3.1.1.5 | HMPREF9726_RS09100 or HMPREF9726_RS04340 | -
Lysophospholipase L1 (2-acylglycerophosphoethanolamine, n-C16:0) | 1-Acyl-sn-glycero-3-phosphoethanolamine (n-C16:0) + H2O → sn-Glycero-3-phosphoethanolamine + H+ + Hexadecanoate (n-C16:0) | cytosol | 3.1.1.5 | HMPREF9726_RS09100 or HMPREF9726_RS04340 | -
Lysophospholipase L1 (2-acylglycerophosphoethanolamine, n-C16:1) | 1-Acyl-sn-glycero-3-phosphoethanolamine (n-C16:1) + H2O → sn-Glycero-3-phosphoethanolamine + H+ + Hexadecenoate (n-C16:1) | cytosol | 3.1.1.5 | HMPREF9726_RS04340 or HMPREF9726_RS09100 | -
Lysophospholipase L1 (2-acylglycerophosphoethanolamine, n-C18:0) | 1-Acyl-sn-glycero-3-phosphoethanolamine (n-C18:0) + H2O → sn-Glycero-3-phosphoethanolamine + H+ + octadecanoate (n-C18:0) | cytosol | 3.1.1.5 | HMPREF9726_RS09100 or HMPREF9726_RS04340 | -
Lysophospholipase L1 (2-acylglycerophosphoethanolamine, n-C18:1) | 1-Acyl-sn-glycero-3-phosphoethanolamine (n-C18:1) + H2O → sn-Glycero-3-phosphoethanolamine + H+ + octadecenoate (n-C18:1) | cytosol | 3.1.1.5 | HMPREF9726_RS04340 or HMPREF9726_RS09100 | -
Lysophospholipase L1 (2-acylglycerophosphoglycerol, n-C12:0) | 1-Acyl-sn-glycero-3-phosphoglycerol (n-C12:0) + H2O → laurate + Glycerophosphoglycerol + H+ | cytosol | 3.1.1.5 | HMPREF9726_RS09100 or HMPREF9726_RS04340 | -
Glycerophosphodiester phosphodiesterase (Glycerophosphoglycerol) | Glycerophosphoglycerol + H2O → Glycerol 3-phosphate + Glycerol + H+ | cytosol | 3.1.4.46 | HMPREF9726_RS11780 or HMPREF9726_RS11055 | -
Lysophospholipase L1 (2-acylglycerophosphoglycerol, n-C14:0) | 1-Acyl-sn-glycero-3-phosphoglycerol (n-C14:0) + H2O → Glycerophosphoglycerol + H+ + tetradecanoate (n-C14:0) | cytosol | 3.1.1.5 | HMPREF9726_RS04340 or HMPREF9726_RS09100 | -
Lysophospholipase L1 (2-acylglycerophosphoglycerol, n-C14:1) | 1-Acyl-sn-glycero-3-phosphoglycerol (n-C14:1) + H2O → Glycerophosphoglycerol + H+ + tetradecenoate (n-C14:1) | cytosol | 3.1.1.5 | HMPREF9726_RS09100 or HMPREF9726_RS04340 | -
Lysophospholipase L1 (2-acylglycerophosphoglycerol, n-C16:0) | 1-Acyl-sn-glycero-3-phosphoglycerol (n-C16:0) + H2O → Glycerophosphoglycerol + H+ + Hexadecanoate (n-C16:0) | cytosol | 3.1.1.5 | HMPREF9726_RS09100 or HMPREF9726_RS04340 | -
Lysophospholipase L1 (2-acylglycerophosphoglycerol, n-C16:1) | 1-Acyl-sn-glycero-3-phosphoglycerol (n-C16:1) + H2O → Glycerophosphoglycerol + H+ + Hexadecenoate (n-C16:1) | cytosol | 3.1.1.5 | HMPREF9726_RS09100 or HMPREF9726_RS04340 | -
Lysophospholipase L1 (2-acylglycerophosphoglycerol, n-C18:0) | 1-Acyl-sn-glycero-3-phosphoglycerol (n-C18:0) + H2O → Glycerophosphoglycerol + H+ + octadecanoate (n-C18:0) | cytosol | 3.1.1.5 | HMPREF9726_RS09100 or HMPREF9726_RS04340 | -
Lysophospholipase L1 (2-acylglycerophosphoglycerol, n-C18:1) | 1-Acyl-sn-glycero-3-phosphoglycerol (n-C18:1) + H2O → Glycerophosphoglycerol + H+ + octadecenoate (n-C18:1) | cytosol | 3.1.1.5 | HMPREF9726_RS04340 or HMPREF9726_RS09100 | -
Lysophospholipase L2 (2-acylglycerophosphotidate, n-C12:0) | 2-dodecanoyl-sn-glycerol 3-phosphate + H2O → laurate + Glycerol 3-phosphate + 2 H+ | cytosol | 3.1.1.5 | HMPREF9726_RS09100 or HMPREF9726_RS04340 | -
Lysophospholipase L2 (2-acylglycerophosphotidate, n-C14:0) | 2-tetradecanoyl-sn-glycerol 3-phosphate + H2O → Glycerol 3-phosphate + 2 H+ + tetradecanoate (n-C14:0) | cytosol | 3.1.1.5 | HMPREF9726_RS09100 or HMPREF9726_RS04340 | -
Lysophospholipase L2 (2-acylglycerophosphotidate, n-C14:1) | 2-tetradec-7-enoyl-sn-glycerol 3-phosphate + H2O → Glycerol 3-phosphate + 2 H+ + tetradecenoate (n-C14:1) | cytosol | 3.1.1.5 | HMPREF9726_RS09100 or HMPREF9726_RS04340 | -
Lysophospholipase L2 (2-acylglycerophosphotidate, n-C16:0) | 2-hexadecanoyl-sn-glycerol 3-phosphate + H2O → Glycerol 3-phosphate + 2 H+ + Hexadecanoate (n-C16:0) | cytosol | 3.1.1.5 | HMPREF9726_RS09100 or HMPREF9726_RS04340 | -
Lysophospholipase L2 (2-acylglycerophosphotidate, n-C16:1) | 2-hexadec-9-enoyl-sn-glycerol 3-phosphate + H2O → Glycerol 3-phosphate + 2 H+ + Hexadecenoate (n-C16:1) | cytosol | 3.1.1.5 | HMPREF9726_RS09100 or HMPREF9726_RS04340 | -
Lysophospholipase L2 (2-acylglycerophosphotidate, n-C18:0) | 2-octadecanoyl-sn-glycerol 3-phosphate + H2O → Glycerol 3-phosphate + 2 H+ + octadecanoate (n-C18:0) | cytosol | 3.1.1.5 | HMPREF9726_RS09100 or HMPREF9726_RS04340 | -
Lysophospholipase L2 (2-acylglycerophosphotidate, n-C18:1) | 2-octadec-11-enoyl-sn-glycerol 3-phosphate + H2O → Glycerol 3-phosphate + 2 H+ + octadecenoate (n-C18:1) | cytosol | 3.1.1.5 | HMPREF9726_RS09100 or HMPREF9726_RS04340 | -
Lysophospholipase L2 (2-acylglycerophosphoethanolamine, n-C12:0) | 2-Acyl-sn-glycero-3-phosphoethanolamine (n-C12:0) + H2O → laurate + sn-Glycero-3-phosphoethanolamine + H+ | cytosol | 3.1.1.5 | HMPREF9726_RS04340 or HMPREF9726_RS09100 | -
Lysophospholipase L2 (2-acylglycerophosphoethanolamine, n-C14:0) | 2-Acyl-sn-glycero-3-phosphoethanolamine (n-C14:0) + H2O → sn-Glycero-3-phosphoethanolamine + H+ + tetradecanoate (n-C14:0) | cytosol | 3.1.1.5 | HMPREF9726_RS09100 or HMPREF9726_RS04340 | -
Lysophospholipase L2 (2-acylglycerophosphoethanolamine, n-C14:1) | 2-Acyl-sn-glycero-3-phosphoethanolamine (n-C14:1) + H2O → sn-Glycero-3-phosphoethanolamine + H+ + tetradecenoate (n-C14:1) | cytosol | 3.1.1.5 | HMPREF9726_RS09100 or HMPREF9726_RS04340 | -
Lysophospholipase L2 (2-acylglycerophosphoethanolamine, n-C16:0) | 2-Acyl-sn-glycero-3-phosphoethanolamine (n-C16:0) + H2O → sn-Glycero-3-phosphoethanolamine + H+ + Hexadecanoate (n-C16:0) | cytosol | 3.1.1.5 | HMPREF9726_RS04340 or HMPREF9726_RS09100 | -
Lysophospholipase L2 (2-acylglycerophosphoethanolamine, n-C16:1) | 2-Acyl-sn-glycero-3-phosphoethanolamine (n-C16:1) + H2O → sn-Glycero-3-phosphoethanolamine + H+ + Hexadecenoate (n-C16:1) | cytosol | 3.1.1.5 | HMPREF9726_RS04340 or HMPREF9726_RS09100 | -
Lysophospholipase L2 (2-acylglycerophosphoethanolamine, n-C18:0) | 2-Acyl-sn-glycero-3-phosphoethanolamine (n-C18:0) + H2O → sn-Glycero-3-phosphoethanolamine + H+ + octadecanoate (n-C18:0) | cytosol | 3.1.1.5 | HMPREF9726_RS09100 or HMPREF9726_RS04340 | -
Lysophospholipase L2 (2-acylglycerophosphoethanolamine, n-C18:1) | 2-Acyl-sn-glycero-3-phosphoethanolamine (n-C18:1) + H2O → sn-Glycero-3-phosphoethanolamine + H+ + octadecenoate (n-C18:1) | cytosol | 3.1.1.5 | HMPREF9726_RS04340 or HMPREF9726_RS09100 | -
Lysophospholipase L2 (2-acylglycerophosphoglycerol, n-C12:0) | 2-Acyl-sn-glycero-3-phosphoglycerol (n-C12:0) + H2O → laurate + Glycerophosphoglycerol + H+ | cytosol | 3.1.1.5 | HMPREF9726_RS09100 or HMPREF9726_RS04340 | -
Lysophospholipase L2 (2-acylglycerophosphoglycerol, n-C14:0) | 2-Acyl-sn-glycero-3-phosphoglycerol (n-C14:0) + H2O → Glycerophosphoglycerol + H+ + tetradecanoate (n-C14:0) | cytosol | 3.1.1.5 | HMPREF9726_RS09100 or HMPREF9726_RS04340 | -
Lysophospholipase L2 (2-acylglycerophosphoglycerol, n-C14:1) | 2-Acyl-sn-glycero-3-phosphoglycerol (n-C14:1) + H2O → Glycerophosphoglycerol + H+ + tetradecenoate (n-C14:1) | cytosol | 3.1.1.5 | HMPREF9726_RS09100 or HMPREF9726_RS04340 | -
Lysophospholipase L2 (2-acylglycerophosphoglycerol, n-C16:0) | 2-Acyl-sn-glycero-3-phosphoglycerol (n-C16:0) + H2O → Glycerophosphoglycerol + H+ + Hexadecanoate (n-C16:0) | cytosol | 3.1.1.5 | HMPREF9726_RS04340 or HMPREF9726_RS09100 | -
Lysophospholipase L2 (2-acylglycerophosphoglycerol, n-C16:1) | 2-Acyl-sn-glycero-3-phosphoglycerol (n-C16:1) + H2O → Glycerophosphoglycerol + H+ + Hexadecenoate (n-C16:1) | cytosol | 3.1.1.5 | HMPREF9726_RS04340 or HMPREF9726_RS09100 | -
Lysophospholipase L2 (2-acylglycerophosphoglycerol, n-C18:0) | 2-Acyl-sn-glycero-3-phosphoglycerol (n-C18:0) + H2O → Glycerophosphoglycerol + H+ + octadecanoate (n-C18:0) | cytosol | 3.1.1.5 | HMPREF9726_RS04340 or HMPREF9726_RS09100 | -
Lysophospholipase L2 (2-acylglycerophosphoglycerol, n-C18:1) | 2-Acyl-sn-glycero-3-phosphoglycerol (n-C18:1) + H2O → Glycerophosphoglycerol + H+ + octadecenoate (n-C18:1) | cytosol | 3.1.1.5 | HMPREF9726_RS09100 or HMPREF9726_RS04340 | -

Genes: HMPREF9726_RS10205, HMPREF9726_RS00205, HMPREF9726_RS05255, HMPREF9726_RS05355, HMPREF9726_RS05360, HMPREF9726_RS04085, HMPREF9726_RS03265, HMPREF9726_RS11055, HMPREF9726_RS11780, HMPREF9726_RS04340, HMPREF9726_RS09100, HMPREF9726_RS06790, HMPREF9726_RS06325